Clusters of the STRING functional association network
Organism: Methanothermobacter thermautotrophicus str. Delta H
Each line gives the genes, then the name.

mfnB, MTH_RS08130, MTH_RS08350, MTH_RS03930, MTH_RS03935 -> Mixed, incl. ATP-grasp domain, and Methanofuran metabolic process
ftr, ehaS, MTH_RS03485, mch, MTH_RS04480 -> FTR, proximal lobe, and ATP-grasp fold, PylC-type
cdhA, cdhB, cdhC, cdhD, cdhE -> Carbon-monoxide dehydrogenase (acceptor) activity, and CO dehydrogenase/acetyl-CoA synthase delta subunit
MTH_RS05470, MTH_RS05475, MTH_RS05480, MTH_RS05485, MTH_RS05490 -> Mixed, incl. Nucleotidyl transferase, and Sodium/calcium exchanger protein
hypD, MTH_RS05590, MTH_RS05890, MTH_RS05895, MTH_RS05900, MTH_RS05905, MTH_RS05910, MTH_RS05915, MTH_RS05920, MTH_RS05925, MTH_RS05930, MTH_RS05935, MTH_RS05940, ehbF, MTH_RS05950, MTH_RS09850, MTH_RS09855, MTH_RS05965, MTH_RS05970, MTH_RS05975, MTH_RS05980, MTH_RS05990, hypF, nuoE, MTH_RS07410, MTH_RS07895, hypE, MTH_RS01745, MTH_RS01755, MTH_RS01760, MTH_RS01765, MTH_RS01775, MTH_RS01780, MTH_RS01785, MTH_RS01790, MTH_RS01795, MTH_RS01800, MTH_RS01805, MTH_RS01810, MTH_RS01815, MTH_RS01820, MTH_RS01825, MTH_RS01830, MTH_RS01835, MTH_RS01840, MTH_RS01845, MTH_RS09975, MTH_RS01850, MTH_RS01855, MTH_RS01870, MTH_RS01875, hypB, hypA -> Mixed, incl. Plasma membrane, and 4Fe-4S binding domain
hypD, MTH_RS05590, MTH_RS05890, MTH_RS05895, MTH_RS05900, MTH_RS05905, MTH_RS05910, MTH_RS05915, MTH_RS05920, MTH_RS05925, MTH_RS05930, MTH_RS05935, MTH_RS05940, ehbF, MTH_RS05950, MTH_RS09850, MTH_RS09855, MTH_RS05965, MTH_RS05970, MTH_RS05975, MTH_RS05980, MTH_RS05990, hypF, nuoE, MTH_RS07410, MTH_RS07895, hypE, hypB, hypA -> Mixed, incl. Oxidoreductase complex, and ATPase complex
MTH_RS05890, MTH_RS05895, MTH_RS05900, MTH_RS05905, MTH_RS05910, MTH_RS05920, MTH_RS05925, MTH_RS05930, MTH_RS05935, MTH_RS05940, ehbF, MTH_RS05950, MTH_RS09850, MTH_RS09855, MTH_RS05965, MTH_RS05970 -> Mostly uncharacterized, incl. Ferredoxin hydrogenase complex, and Ubiquinone
MTH_RS05900, MTH_RS05905, MTH_RS05910, MTH_RS05930, MTH_RS05935, ehbF, MTH_RS05950, MTH_RS09850, MTH_RS09855, MTH_RS05965, MTH_RS05970 -> Mixed, incl. Ferredoxin hydrogenase complex, and Ubiquinone
MTH_RS05930, ehbF, MTH_RS05950, MTH_RS09855, MTH_RS05965, MTH_RS05970 -> Mixed, incl. Predicted membrane protein (DUF2109), and Proton-conducting membrane transporter
rpoA2, rpoL, MTH_RS06320, rpoE, rpoD, rpoN -> RNA polymerase
hypD, hypF, MTH_RS07895, hypE, hypB, hypA -> Mixed, incl. ATPase complex, and Hydrogenase maturation factor HypB
MTH_RS01745, MTH_RS01755, MTH_RS01760, MTH_RS01765, MTH_RS01775, MTH_RS01780, MTH_RS01785, MTH_RS01790, MTH_RS01795, MTH_RS01800, MTH_RS01805, MTH_RS01810, MTH_RS01815, MTH_RS01820, MTH_RS01825, MTH_RS01830, MTH_RS01835, MTH_RS01840, MTH_RS01845, MTH_RS09975, MTH_RS01850, MTH_RS01855, MTH_RS01870, MTH_RS01875 -> Mostly uncharacterized, incl. Ferredoxin hydrogenase complex, and 4Fe-4S binding domain
MTH_RS01775, MTH_RS01780, MTH_RS01785, MTH_RS01790, MTH_RS01795, MTH_RS01800, MTH_RS01805, MTH_RS01810, MTH_RS01815, MTH_RS01820, MTH_RS01825, MTH_RS01830, MTH_RS01835, MTH_RS01840, MTH_RS01845, MTH_RS09975, MTH_RS01850, MTH_RS01855 -> Mixed, incl. Ferredoxin hydrogenase complex, and 4Fe-4S binding domain
MTH_RS01815, MTH_RS01825, MTH_RS01830, MTH_RS01835, MTH_RS01840, MTH_RS01845, MTH_RS09975 -> Mixed, incl. Ferredoxin hydrogenase complex, and Ubiquinone
MTH_RS01775, MTH_RS01785, MTH_RS01790, MTH_RS01795, MTH_RS01805 -> Proton-conducting membrane transporter, and Plasma membrane
MTH_RS05285, comB, comC, comD, comE, MTH_RS10055, MTH_RS06950, MTH_RS07980, MTH_1667, MTH_RS07985, MTH_RS07995, MTH_RS08000, MTH_RS08005, MTH_RS08010, comA, MTH_RS08020 -> Mixed, incl. Coenzyme M biosynthesis, and FMN
MTH_RS07995, MTH_RS08000, MTH_RS08005, MTH_RS08010, MTH_RS08020 -> Mixed, incl. F420-0:Gamma-glutamyl ligase, and Hydrogenase maturation factor HypB
comB, comC, comD, comE, comA -> Coenzyme M biosynthesis
MTH_RS06670, MTH_RS06765, MTH_RS06770, MTH_RS06775, MTH_RS06780, MTH_RS06785, MTH_RS09770, MTH_RS09700, MTH_RS06795, MTH_RS06825, MTH_RS00645, MTH_RS00650, ubiX, MTH_RS00665, MTH_RS07310 -> Mixed, incl. GAF-like domain superfamily, and tRNA methyltransferase complex GCD14 subunit
MTH_RS06670, MTH_RS06795, ubiX, MTH_RS00665, MTH_RS07310 -> Mixed, incl. Metal dependent phosphohydrolases with conserved HD motif., and Prenyltransferase activity
rpoH, tfs, tbp, tfe, rpoK, tfb -> Basal transcription factors, and DNA-directed RNA polymerase
MTH_RS06775, MTH_RS06780, MTH_RS06785, MTH_RS09770, MTH_RS09700 -> GAF-like domain superfamily, and Sulphur relay, DsrE/F-like
larC, larB, MTH_1583, MTH_RS07835, ahcY, MTH_1637, MTH_RS07845, MTH_RS08065, MTH_RS09445, MTH_RS09450, MTH_1800, MTH_RS08745, MTH_RS08750, MTH_RS03410, MTH_RS03615, MTH_RS03620, metE, MTH_RS03640, MTH_RS03645, MTH_RS03650, MTH_RS03655, MTH_RS04015, MTH_RS04025, MTH_RS04030, MTH_RS04255, MTH_RS04265, phr, MTH_RS04280, MTH_RS04285, MTH_908, MTH_RS04300, MTH_RS04305, larE -> Mostly uncharacterized, incl. Cysteine and methionine metabolism, and Domain of unknown function DUF362
larC, larB, MTH_1583, MTH_RS08745, MTH_RS08750, MTH_RS04255, MTH_RS04265, phr, MTH_RS04280, MTH_RS04285, MTH_908, MTH_RS04300, MTH_RS04305, larE -> Mixed, incl. Pectin lyase fold, and PurE domain
MTH_RS04255, MTH_RS04265, phr, MTH_RS04280, MTH_RS04285, MTH_908 -> Mixed, incl. Cryptochrome/DNA photolyase, FAD-binding domain-like superfamily, and Histidine kinase
larC, larB, MTH_1583, MTH_RS08745, MTH_RS08750, larE -> Mixed, incl. PurE domain, and Domain of unknown function DUF362
ahcY, MTH_RS08065, MTH_RS03410, MTH_RS03615, MTH_RS03620, metE, MTH_RS03640, MTH_RS03645, MTH_RS03650, MTH_RS03655, MTH_RS04015, MTH_RS04025, MTH_RS04030 -> Mixed, incl. Homocysteine biosynthesis enzyme, sulfur-incorporation, and Cysteine and methionine metabolism
ahcY, MTH_RS08065, MTH_RS03410, metE, MTH_RS04025, MTH_RS04030 -> Mixed, incl. Homocysteine biosynthesis enzyme, sulfur-incorporation, and Methionine biosynthesis
MTH_RS03620, MTH_RS03640, MTH_RS03645, MTH_RS03650, MTH_RS03655 -> Mixed, incl. NatA complex, and Domain of unknown function DUF362
MTH_RS06465, MTH_RS06480, MTH_RS06485, MTH_RS06490, MTH_RS06495, tusB, MTH_RS07365, MTH_RS07370, lysS, MTH_RS08710, MTH_RS08715, MTH_RS08725, MTH_RS08730, MTH_RS08735, MTH_RS09175, MTH_RS09180, MTH_RS09185, MTH_RS01245, MTH_RS01260, MTH_RS01265, MTH_RS02320, MTH_RS02325, MTH_RS02330 -> Mostly uncharacterized, incl. DsrEFH-like, and NYN domain
MTH_RS06465, MTH_RS06480, MTH_RS06485, MTH_RS06490, MTH_RS06495, tusB, MTH_RS07365, MTH_RS07370, lysS, MTH_RS09175, MTH_RS09180, MTH_RS09185, MTH_RS01260, MTH_RS01265, MTH_RS02320, MTH_RS02325, MTH_RS02330 -> Mixed, incl. DsrEFH-like, and NYN domain
MTH_RS06465, MTH_RS06480, MTH_RS06485, MTH_RS06490, MTH_RS06495, tusB, MTH_RS01260, MTH_RS01265, MTH_RS02320, MTH_RS02325, MTH_RS02330 -> Mixed, incl. DsrEFH-like, and Domain of unknown function
MTH_RS06480, MTH_RS06485, MTH_RS06490, MTH_RS06495, tusB -> DsrEFH-like, and Domain of unknown function
MTH_RS01260, MTH_RS01265, MTH_RS02320, MTH_RS02325, MTH_RS02330 -> Mixed, incl. ATPase, dynein-related, AAA domain, and UbiA prenyltransferase superfamily
MTH_RS07365, MTH_RS07370, lysS, MTH_RS09175, MTH_RS09180, MTH_RS09185 -> Mixed, incl. NYN domain, and Metal-dependent hydrolase
MTH_RS08710, MTH_RS08715, MTH_RS08725, MTH_RS08730, MTH_RS08735 -> Mixed, incl. 3Fe-4S ferredoxin, and HIT-like superfamily
MTH_RS07880, MTH_RS07885, MTH_RS10110, MTH_RS08510, MTH_1775, MTH_RS08520 -> Mixed, incl. Protein kinase domain, and Vancomycin resistance
MTH_RS06585, MTH_RS07220, MTH_RS07530, MTH_RS07535, MTH_RS08150, MTH_RS08155, MTH_RS08160, MTH_RS08790, MTH_RS08795, MTH_RS08800, MTH_RS08805, sepF, MTH_RS08815, minD, MTH_RS08825, MTH_RS00905, MTH_RS00915, MTH_202, MTH_RS00925, MTH_206, MTH_RS00945, MTH_RS00950, MTH_RS00955, MTH_RS01950, MTH_RS01955, MTH_RS01960, MTH_RS02035, MTH_RS02040, MTH_RS02335, MTH_RS02340, MTH_RS02745, MTH_RS02750, MTH_RS02755, MTH_RS02760, MTH_RS02765, MTH_RS02770, MTH_RS02775, MTH_RS02780, MTH_RS02865, MTH_RS03585, MTH_RS04640 -> Mostly uncharacterized, incl. KaiC-like domain, and Roadblock/LAMTOR2 domain
MTH_RS07220, MTH_RS08790, MTH_RS08795, MTH_RS08800, MTH_RS08805, sepF, MTH_RS08815, minD, MTH_RS08825, MTH_RS02335, MTH_RS02340, MTH_RS02745, MTH_RS02750, MTH_RS02755, MTH_RS02760, MTH_RS02765, MTH_RS02770, MTH_RS02775, MTH_RS02780, MTH_RS03585 -> Mixed, incl. KaiC, and Roadblock/LAMTOR2 domain
MTH_RS07220, MTH_RS08790, MTH_RS08795, MTH_RS08800, MTH_RS08805, sepF, MTH_RS08815, minD, MTH_RS08825, MTH_RS02335, MTH_RS02340, MTH_RS03585 -> Mixed, incl. Regulation of signaling, and 6-phosphogluconate dehydrogenase, NADP-binding
